Organism: Musa acuminata

Inferred computationally, by protein orthology, from the curated rice pathway; names of forms and residue numbers follow that pathway's proteins.

Steps in order:

Step 1. Adenosylmethionine decarboxylase
AdoMet -> CO2 + dc-AdoMet
Location: cytosol
Catalyst: Homologues of adenosinemethionine decarboxylase (LOC_Os04g42090), adenosylmethionine decarboxylase activity (EC 4.1.1.50)
Where:
  AdoMet = S-adenosyl-L-methionine zwitterion
  dc-AdoMet = S-adenosylmethioninaminium
  Homologues of adenosinemethionine decarboxylase (LOC_Os04g42090) = any of Ma07_g20920, Ma06_g05530, Ma09_g13000, Ma03_g04640, Ma05_g26570
Leads to: step 2
Leads on, in another pathway, to: Spermine synthase

Step 2. Spermidine synthase
Putrescine + dc-AdoMet -> MTAD + SPM
Location: cytosol
Catalyst: spermidine synthase, spermidine synthase activity (EC 2.5.1.16)
Where:
  Putrescine = 1,4-butanediammonium
  MTAD = 5'-S-methyl-5'-thioadenosine
  SPM = spermidine(3+)
  spermidine synthase = any of Homologues of spermidine synthase (LOC_OS06G33710.1), Homologues of spermidine synthase (LOC_OS07G22600.1)
  Homologues of spermidine synthase (LOC_OS06G33710.1) = any of Ma08_g25800, Ma04_g15720
  Homologues of spermidine synthase (LOC_OS07G22600.1) = any of Ma02_g07320, Ma04_g06200, Ma01_g12300
Follows, from another pathway: N-carbamoylputrescine amidase

Genes (10): Ma01_g12300, Ma02_g07320, Ma03_g04640, Ma04_g06200, Ma04_g15720, Ma05_g26570, Ma06_g05530, Ma07_g20920, Ma08_g25800, Ma09_g13000

These steps make up the pathway: Spermidine biosynthesis
Plant Reactome R-MAC-1119343; GO: spermidine biosynthetic process (GO:0008295)

Part of: Amine and polyamine biosynthesis